Organism: Oryza brachyantha

Inferred computationally, by protein orthology, from the curated rice pathway; names of forms and residue numbers follow that pathway's proteins.

Steps, following the curated links (steps without a link are placed after those that make their inputs):

(1) Conversion of arginine to ornithine
Inputs: H2O + L-Arg
Outputs: Urea + L-Orn
Compartment: mitochondrial matrix
Catalysed by: LOC102714638, arginase activity (EC 3.5.3.1)
Where:
  L-Arg = L-argininium(1+)
  L-Orn = L-ornithinium(1+)
Leads to: step 2

(2) Conversion of ornithine to glutamate g-semialdehyde
Inputs: L-Orn + 2OG
Outputs: L-Glu5S + L-Glu
Compartment: mitochondrial matrix
Catalysed by: LOC102716303, L-ornithine transaminase activity (EC 2.6.1.13)
Where:
  2OG = 2-oxoglutarate(2-)
  L-Glu5S = L-glutamic 5-semialdehyde zwitterion
  L-Glu = L-glutamate(1-)

(3) Conversion of P5C to L-Pro
Inputs: 1PYR-5COOH + NAD(P)H + H+
Outputs: L-Pro + NAD(P)+
Compartment: cytosol
Catalysed by: Homologues of P5C reductase, pyrroline-5-carboxylate reductase activity (EC 1.5.1.2)
Where:
  1PYR-5COOH = (S)-1-pyrroline-5-carboxylate
  L-Pro = L-proline zwitterion
  Homologues of P5C reductase = any of OB06G24890, OB01G52920

(4) Conversion of P5C to glutamate
Inputs: 1PYR-5COOH + NAD+
Outputs: NADH + H+ + L-Glu
Compartment: mitochondrial matrix
Catalysed by: LOC102712818, L-glutamate gamma-semialdehyde dehydrogenase (NAD+) activity (EC 1.2.1.88)

Participating genes (5): LOC102712818, LOC102714638, LOC102716303, OB01G52920, OB06G24890

Name of the pathway: Arginine degradation
Plant Reactome R-OBR-1119289; GO: obsolete L-arginine catabolic process to proline via ornithine (GO:0010121)

Part of: Amino acid biosynthesis